Propanoate metabolism - Methyloversatilis sp. RAC08
KEGG pathway metr00640
Organism: Methyloversatilis sp. RAC08 (Prokaryotes > Bacteria > Betaproteobacteria > Methyloversatilis)
Derived from the reference map by orthology, which does not show that the pathway is active here.
Class: Metabolism > Carbohydrate metabolism

## Propanoyl-CoA metabolism, propanoyl-CoA => succinyl-CoA (module M00741, partly present)
(1) Propanoyl-CoA => (S)-Methylmalonyl-CoA. ATP + Propanoyl-CoA + HCO3- <=> ADP + Orthophosphate + (S)-Methylmalonyl-CoA (R01859, EC 6.4.1.3). Catalysed by propionyl-CoA carboxylase alpha subunit: BSY238_1980; propionyl-CoA carboxylase beta subunit: BSY238_1978.
(2) (S)-Methylmalonyl-CoA <=> (R)-Methylmalonyl-CoA. Reaction R02765. No gene is listed for this step.
(3) (R)-Methylmalonyl-CoA <=> Succinyl-CoA (R00833, EC 5.4.99.2). Catalysed by methylmalonyl-CoA mutase: BSY238_1976.

## Further reactions
* Propenoyl-CoA <=> 3-Hydroxypropionyl-CoA. 3-Hydroxypropionyl-CoA <=> Propenoyl-CoA + H2O (R03045, EC 4.2.1.17). Catalysed by 3-hydroxyacyl-CoA dehydrogenase / enoyl-CoA hydratase / 3-hydroxybutyryl-CoA epimerase: BSY238_2421.
* 3-Oxopropanoate => Acetyl-CoA. 3-Oxopropanoate + CoA + NAD+ <=> Acetyl-CoA + CO2 + NADH + H+ (R00705, EC 1.2.1.18, 1.2.1.27). Catalysed by malonate-semialdehyde dehydrogenase (acetylating) / methylmalonate-semialdehyde dehydrogenase: mmsA (BSY238_1011).
* 3-Oxopropanoate => Acetyl-CoA. 3-Oxopropanoate + CoA + NADP+ <=> Acetyl-CoA + CO2 + NADPH + H+ (R00706, EC 1.2.1.18). Catalysed by malonate-semialdehyde dehydrogenase (acetylating) / methylmalonate-semialdehyde dehydrogenase: mmsA.
* (Z)-But-2-ene-1,2,3-tricarboxylate <=> (2S,3R)-3-Hydroxybutane-1,2,3-tricarboxylate. (2S,3R)-3-Hydroxybutane-1,2,3-tricarboxylate <=> (Z)-But-2-ene-1,2,3-tricarboxylate + H2O (R04425, EC 4.2.1.99). Catalysed by aconitate hydratase 2 / 2-methylisocitrate dehydratase: acnB (BSY238_679).
* (2S,3R)-3-Hydroxybutane-1,2,3-tricarboxylate <=> Succinate. (2S,3R)-3-Hydroxybutane-1,2,3-tricarboxylate <=> Pyruvate + Succinate (R00409, EC 4.1.3.30). Catalysed by isocitrate/methylisocitrate lyase: aceA (BSY238_516).
* Propanoyl-CoA <=> Propionyladenylate. Propionyladenylate + CoA <=> AMP + Propanoyl-CoA (R00926, EC 6.2.1.1, 6.2.1.17). Catalysed by acetyl-CoA synthetase: acs (BSY238_112), BSY238_3051; propionyl-CoA synthetase: prpE (BSY238_450).
* Propionyladenylate <=> Propanoate. ATP + Propanoate <=> Diphosphate + Propionyladenylate (R01354, EC 6.2.1.1, 6.2.1.17). Catalysed by acetyl-CoA synthetase: acs, BSY238_3051; propionyl-CoA synthetase: prpE.
* Propanoyl phosphate <=> Propanoyl-CoA. Propanoyl-CoA + Orthophosphate <=> Propanoyl phosphate + CoA (R00921, EC 2.3.1.8). Catalysed by phosphate acetyltransferase: BSY238_1390.
* Enzyme N6-(dihydrolipoyl)lysine => Enzyme N6-(lipoyl)lysine. Enzyme N6-(dihydrolipoyl)lysine + NAD+ <=> Enzyme N6-(lipoyl)lysine + NADH + H+ (R07618, EC 1.8.1.4). Catalysed by dihydrolipoyl dehydrogenase: BSY238_2342, lpdA (BSY238_2496), lpdA (BSY238_301).
* Propanoate <=> Propanoyl-CoA. Acetyl-CoA + Propanoate <=> Acetate + Propanoyl-CoA (R00928, EC 2.8.3.1). Catalysed by propionate CoA-transferase: BSY238_471.
* Propanoate <=> Propanoyl phosphate. ATP + Propanoate <=> ADP + Propanoyl phosphate (R01353, EC 2.7.2.1). Catalysed by acetate kinase: ackA (BSY238_1391).
* Propenoyl-CoA => Propanoyl-CoA. Propanoyl-CoA + NADP+ <=> Propenoyl-CoA + NADPH + H+ (R00919, EC 1.3.1.-). Catalysed by acrylyl-CoA reductase (NADPH): BSY238_3597.
* Acetyl-CoA => Malonyl-CoA. ATP + Acetyl-CoA + HCO3- <=> ADP + Orthophosphate + Malonyl-CoA (R00742, EC 6.4.1.2). Catalysed by acetyl-CoA carboxylase, biotin carboxylase subunit: accC (BSY238_2235); acetyl-CoA carboxylase carboxyl transferase subunit alpha: accA (BSY238_605); acetyl-CoA carboxylase carboxyl transferase subunit beta: accD (BSY238_726); acetyl-CoA carboxylase biotin carboxyl carrier protein: accB (BSY238_2236).
* (S)-Methylmalonate semialdehyde => Propanoyl-CoA. (S)-Methylmalonate semialdehyde + CoA + NAD+ <=> Propanoyl-CoA + CO2 + NADH + H+ (R00935, EC 1.2.1.27). Catalysed by malonate-semialdehyde dehydrogenase (acetylating) / methylmalonate-semialdehyde dehydrogenase: mmsA.
* Succinate <=> Succinyl-CoA. ATP + Succinate + CoA <=> ADP + Orthophosphate + Succinyl-CoA (R00405, EC 6.2.1.5). Catalysed by succinyl-CoA synthetase alpha subunit: sucD (BSY238_2552); succinyl-CoA synthetase beta subunit: sucC (BSY238_2551).
* (S)-Lactate <=> Lactoyl-CoA. Lactoyl-CoA + Propanoate <=> (S)-Lactate + Propanoyl-CoA (R01449, EC 2.8.3.1). Catalysed by propionate CoA-transferase: BSY238_471.
